UMP biosynthesis via salvage pathway in Amantichitinum ursilacus

Class: Pyrimidine metabolism. Proteins placed by automatic annotation (unreviewed entries).

Sub-pathway: uracil from uridine (phosphorylase route)
Step 1 of 1: uridine phosphorylase (EC 2.4.2.3); pyrimidine-nucleoside phosphorylase (EC 2.4.2.2). Genes: udp (WG78_14150, A0A0N1JSH5)
  uridine + phosphate = alpha-D-ribose 1-phosphate + uracil [RHEA:24388]

Sub-pathway: UMP from uracil
Step 1 of 1: uracil phosphoribosyltransferase (EC 2.4.2.9). Genes: upp (WG78_04650, A0A0N0GQM8)
  UMP + diphosphate = 5-phospho-alpha-D-ribose 1-diphosphate + uracil [RHEA:13017]
